Protein modification > lipidation > glycophosphatidylinositol (GPI) anchor addition > GPI pre-assembly > phosphoethanolamine transferase-I (PIG-N)
Cardamine hirsuta, MapMan bin assignment (PLAZA 5.0)

Identifier: 18.3.4.1.6
Parent bin: Protein modification > lipidation > glycophosphatidylinositol (GPI) anchor addition > GPI pre-assembly

Genes assigned to this bin (2):
- CARHR075590
- CARHR075600
